Organism: Blastococcus aggregatus. Proteins placed by automatic annotation (unreviewed entries).

Member: phosphoenolpyruvate carboxykinase (GTP) (EC 4.1.1.32). Genes: pckG (SAMN05660748_2436, A0A285V6F2)
  oxaloacetate + GTP = phosphoenolpyruvate + GDP + CO2 [RHEA:10388]
Member: fructose-bisphosphatase (EC 3.1.3.11). Genes: SAMN05660748_0553 (A0A285UYJ2)
  beta-D-fructose 1,6-bisphosphate + H2O = beta-D-fructose 6-phosphate + phosphate [RHEA:11064]
Member: pyruvate, water dikinase (EC 2.7.9.2). Genes: SAMN05660748_2335 (A0A285V6P9)
  pyruvate + ATP + H2O = phosphoenolpyruvate + AMP + phosphate + 2 H(+) [RHEA:11364]
Member: triose-phosphate isomerase (EC 5.3.1.1). Genes: tpiA (SAMN05660748_2641, A0A285V7L4)
  D-glyceraldehyde 3-phosphate = dihydroxyacetone phosphate [RHEA:18585]

Pathway: gluconeogenesis (carbohydrate biosynthesis) in Blastococcus aggregatus.
